Glycerophospholipid metabolism in Schizosaccharomyces pombe (part 4 of 5)
Subsystem of ecModel (Yeast-Species-GEMs, ec_Schizosaccharomyces_pombe_GEM), a genome-scale metabolic model of Schizosaccharomyces pombe. It holds 561 reactions and 37 genes.

328. PC phospholipase D (1-18:1, 2-16:1), cell envelope (No1)
   H2O [cell envelope] + phosphatidylcholine (1-18:1, 2-16:1) [cell envelope] + 0.00029869 prot_Q09706 [cytoplasm] → choline [cell envelope] + H+ [cell envelope] + phosphatidate (1-18:1, 2-16:1) [cell envelope]
   Genes: SPO14 [PLD1_SCHPO]

329. PC phospholipase D (1-16:0, 2-18:1), cell envelope (No1)
   H2O [cell envelope] + phosphatidylcholine (1-16:0, 2-18:1) [cell envelope] + 0.00029869 prot_Q09706 [cytoplasm] → choline [cell envelope] + H+ [cell envelope] + phosphatidate (1-16:0, 2-18:1) [cell envelope]
   Genes: SPO14 [PLD1_SCHPO]

330. PC phospholipase D (1-16:1, 2-18:1), cell envelope (No1)
   H2O [cell envelope] + phosphatidylcholine (1-16:1, 2-18:1) [cell envelope] + 0.00029869 prot_Q09706 [cytoplasm] → choline [cell envelope] + H+ [cell envelope] + phosphatidate (1-16:1, 2-18:1) [cell envelope]
   Genes: SPO14 [PLD1_SCHPO]

331. PC phospholipase D (1-18:0, 2-18:1), cell envelope (No1)
   H2O [cell envelope] + phosphatidylcholine (1-18:0, 2-18:1) [cell envelope] + 0.00029869 prot_Q09706 [cytoplasm] → choline [cell envelope] + H+ [cell envelope] + phosphatidate (1-18:0, 2-18:1) [cell envelope]
   Genes: SPO14 [PLD1_SCHPO]

332. PC phospholipase D (1-18:1, 2-18:1), cell envelope (No1)
   H2O [cell envelope] + phosphatidylcholine (1-18:1, 2-18:1) [cell envelope] + 0.00029869 prot_Q09706 [cytoplasm] → choline [cell envelope] + H+ [cell envelope] + phosphatidate (1-18:1, 2-18:1) [cell envelope]
   Genes: SPO14 [PLD1_SCHPO]

333. DGPP phosphatase (1-16:0, 2-16:1), vacuolar membrane (No1)
   H2O [vacuolar membrane] + 1,2-diacylglycerol 3-diphosphate (1-16:0, 2-16:1) [vacuolar membrane] + 7.8468e-07 prot_Q9UUA6 [cytoplasm] → phosphatidate (1-16:0, 2-16:1) [vacuolar membrane] + phosphate [vacuolar membrane] + H+ [vacuolar membrane]
   Genes: DPP1 [DPP1_SCHPO]

334. PA phosphatase (1-16:0, 2-16:1), vacuolar membrane (No1)
   phosphatidate (1-16:0, 2-16:1) [vacuolar membrane] + H2O [vacuolar membrane] + 7.8468e-07 prot_Q9UUA6 [cytoplasm] → phosphate [vacuolar membrane] + diglyceride (1-16:0, 2-16:1) [vacuolar membrane]
   Genes: DPP1 [DPP1_SCHPO]

335. DGPP phosphatase (1-16:1, 2-16:1), vacuolar membrane (No1)
   H2O [vacuolar membrane] + 1,2-diacylglycerol 3-diphosphate (1-16:1, 2-16:1) [vacuolar membrane] + 7.8468e-07 prot_Q9UUA6 [cytoplasm] → phosphate [vacuolar membrane] + phosphatidate (1-16:1, 2-16:1) [vacuolar membrane] + H+ [vacuolar membrane]
   Genes: DPP1 [DPP1_SCHPO]

336. PA phosphatase (1-16:1, 2-16:1), vacuolar membrane (No1)
   H2O [vacuolar membrane] + phosphatidate (1-16:1, 2-16:1) [vacuolar membrane] + 7.8468e-07 prot_Q9UUA6 [cytoplasm] → phosphate [vacuolar membrane] + diglyceride (1-16:1, 2-16:1) [vacuolar membrane]
   Genes: DPP1 [DPP1_SCHPO]

337. DGPP phosphatase (1-18:0, 2-16:1), vacuolar membrane (No1)
   H2O [vacuolar membrane] + 1,2-diacylglycerol 3-diphosphate (1-18:0, 2-16:1) [vacuolar membrane] + 7.8468e-07 prot_Q9UUA6 [cytoplasm] → phosphate [vacuolar membrane] + phosphatidate (1-18:0, 2-16:1) [vacuolar membrane] + H+ [vacuolar membrane]
   Genes: DPP1 [DPP1_SCHPO]

338. PA phosphatase (1-18:0, 2-16:1), vacuolar membrane (No1)
   H2O [vacuolar membrane] + phosphatidate (1-18:0, 2-16:1) [vacuolar membrane] + 7.8468e-07 prot_Q9UUA6 [cytoplasm] → phosphate [vacuolar membrane] + diglyceride (1-18:0, 2-16:1) [vacuolar membrane]
   Genes: DPP1 [DPP1_SCHPO]

339. DGPP phosphatase (1-18:1, 2-16:1), vacuolar membrane (No1)
   H2O [vacuolar membrane] + 1,2-diacylglycerol 3-diphosphate (1-18:1, 2-16:1) [vacuolar membrane] + 7.8468e-07 prot_Q9UUA6 [cytoplasm] → phosphate [vacuolar membrane] + phosphatidate (1-18:1, 2-16:1) [vacuolar membrane] + H+ [vacuolar membrane]
   Genes: DPP1 [DPP1_SCHPO]

340. PA phosphatase (1-18:1, 2-16:1), vacuolar membrane (No1)
   H2O [vacuolar membrane] + phosphatidate (1-18:1, 2-16:1) [vacuolar membrane] + 7.8468e-07 prot_Q9UUA6 [cytoplasm] → phosphate [vacuolar membrane] + diglyceride (1-18:1, 2-16:1) [vacuolar membrane]
   Genes: DPP1 [DPP1_SCHPO]

341. DGPP phosphatase (1-16:0, 2-18:1), vacuolar membrane (No1)
   H2O [vacuolar membrane] + 1,2-diacylglycerol 3-diphosphate (1-16:0, 2-18:1) [vacuolar membrane] + 7.8468e-07 prot_Q9UUA6 [cytoplasm] → phosphate [vacuolar membrane] + phosphatidate (1-16:0, 2-18:1) [vacuolar membrane] + H+ [vacuolar membrane]
   Genes: DPP1 [DPP1_SCHPO]

342. PA phosphatase (1-16:0, 2-18:1), vacuolar membrane (No1)
   H2O [vacuolar membrane] + phosphatidate (1-16:0, 2-18:1) [vacuolar membrane] + 7.8468e-07 prot_Q9UUA6 [cytoplasm] → phosphate [vacuolar membrane] + diglyceride (1-16:0, 2-18:1) [vacuolar membrane]
   Genes: DPP1 [DPP1_SCHPO]

343. DGPP phosphatase (1-16:1, 2-18:1), vacuolar membrane (No1)
   H2O [vacuolar membrane] + 1,2-diacylglycerol 3-diphosphate (1-16:1, 2-18:1) [vacuolar membrane] + 7.8468e-07 prot_Q9UUA6 [cytoplasm] → phosphate [vacuolar membrane] + phosphatidate (1-16:1, 2-18:1) [vacuolar membrane] + H+ [vacuolar membrane]
   Genes: DPP1 [DPP1_SCHPO]

344. PA phosphatase (1-16:1, 2-18:1), vacuolar membrane (No1)
   H2O [vacuolar membrane] + phosphatidate (1-16:1, 2-18:1) [vacuolar membrane] + 7.8468e-07 prot_Q9UUA6 [cytoplasm] → phosphate [vacuolar membrane] + diglyceride (1-16:1, 2-18:1) [vacuolar membrane]
   Genes: DPP1 [DPP1_SCHPO]

345. DGPP phosphatase (1-18:0, 2-18:1), vacuolar membrane (No1)
   H2O [vacuolar membrane] + 1,2-diacylglycerol 3-diphosphate (1-18:0, 2-18:1) [vacuolar membrane] + 7.8468e-07 prot_Q9UUA6 [cytoplasm] → phosphate [vacuolar membrane] + phosphatidate (1-18:0, 2-18:1) [vacuolar membrane] + H+ [vacuolar membrane]
   Genes: DPP1 [DPP1_SCHPO]

346. PA phosphatase (1-18:0, 2-18:1), vacuolar membrane (No1)
   H2O [vacuolar membrane] + phosphatidate (1-18:0, 2-18:1) [vacuolar membrane] + 7.8468e-07 prot_Q9UUA6 [cytoplasm] → phosphate [vacuolar membrane] + diglyceride (1-18:0, 2-18:1) [vacuolar membrane]
   Genes: DPP1 [DPP1_SCHPO]

347. DGPP phosphatase (1-18:1, 2-18:1), vacuolar membrane (No1)
   H2O [vacuolar membrane] + 1,2-diacylglycerol 3-diphosphate (1-18:1, 2-18:1) [vacuolar membrane] + 7.8468e-07 prot_Q9UUA6 [cytoplasm] → phosphate [vacuolar membrane] + phosphatidate (1-18:1, 2-18:1) [vacuolar membrane] + H+ [vacuolar membrane]
   Genes: DPP1 [DPP1_SCHPO]

348. PA phosphatase (1-18:1, 2-18:1), vacuolar membrane (No1)
   H2O [vacuolar membrane] + phosphatidate (1-18:1, 2-18:1) [vacuolar membrane] + 7.8468e-07 prot_Q9UUA6 [cytoplasm] → phosphate [vacuolar membrane] + diglyceride (1-18:1, 2-18:1) [vacuolar membrane]
   Genes: DPP1 [DPP1_SCHPO]

349. lysoPA phosphatase (16:0), vacuolar membrane (No1)
   H2O [vacuolar membrane] + 1-acyl-sn-glycerol 3-phosphate (16:0) [vacuolar membrane] + 7.8468e-07 prot_Q9UUA6 [cytoplasm] → phosphate [vacuolar membrane] + 1-monoglyceride (16:0) [vacuolar membrane]
   Genes: DPP1 [DPP1_SCHPO]

350. lysoPA phosphatase (16:1), vacuolar membrane (No1)
   H2O [vacuolar membrane] + 1-acyl-sn-glycerol 3-phosphate (16:1) [vacuolar membrane] + 7.8468e-07 prot_Q9UUA6 [cytoplasm] → phosphate [vacuolar membrane] + 1-monoglyceride (16:1) [vacuolar membrane]
   Genes: DPP1 [DPP1_SCHPO]

351. lysoPA phosphatase (18:0), vacuolar membrane (No1)
   H2O [vacuolar membrane] + 1-acyl-sn-glycerol 3-phosphate (18:0) [vacuolar membrane] + 7.8468e-07 prot_Q9UUA6 [cytoplasm] → phosphate [vacuolar membrane] + 1-monoglyceride (18:0) [vacuolar membrane]
   Genes: DPP1 [DPP1_SCHPO]

352. lysoPA phosphatase (18:1), vacuolar membrane (No1)
   H2O [vacuolar membrane] + 1-acyl-sn-glycerol 3-phosphate (18:1) [vacuolar membrane] + 7.8468e-07 prot_Q9UUA6 [cytoplasm] → phosphate [vacuolar membrane] + 1-monoglyceride (18:1) [vacuolar membrane]
   Genes: DPP1 [DPP1_SCHPO]

353. TAG lipase (1-16:0, 2-16:1, 3-16:0), lipid particle (arm)
   triglyceride (1-16:0, 2-16:1, 3-16:0) + H2O → pmet_r_3264  (lipid particle)
   Genes: LDH1 [YDJ8_SCHPO] or TGL4 [YEX5_SCHPO] or TGL3 [TLG3_SCHPO] or TGL5 [YOR081C] or ATG15 [ATG15_SCHPO]

354. TAG lipase (1-16:0, 2-16:1, 3-16:0), lipid particle (No1)
   pmet_r_3264 [lipid particle] + 2.3721e-07 prot_P87056 [cytoplasm] → H+ [lipid particle] + palmitate [lipid particle] + diglyceride (1-16:0, 2-16:1) [lipid particle]
   Genes: LDH1 [YDJ8_SCHPO]

355. TAG lipase (1-16:0, 2-16:1, 3-16:0), lipid particle (No2)
   2.05e-05 prot_Q9Y827 [cytoplasm] + pmet_r_3264 [lipid particle] → H+ [lipid particle] + palmitate [lipid particle] + diglyceride (1-16:0, 2-16:1) [lipid particle]
   Genes: TGL4 [YEX5_SCHPO]

356. TAG lipase (1-16:0, 2-16:1, 3-16:0), lipid particle (No3)
   pmet_r_3264 [lipid particle] + 5.623e-07 prot_Q9Y7P3 [cytoplasm] → H+ [lipid particle] + palmitate [lipid particle] + diglyceride (1-16:0, 2-16:1) [lipid particle]
   Genes: TGL3 [TLG3_SCHPO]

357. TAG lipase (1-16:0, 2-16:1, 3-16:0), lipid particle (No4)
   5.623e-07 prot_Q12043 [cytoplasm] + pmet_r_3264 [lipid particle] → H+ [lipid particle] + palmitate [lipid particle] + diglyceride (1-16:0, 2-16:1) [lipid particle]
   Genes: TGL5 [YOR081C]

358. TAG lipase (1-16:0, 2-16:1, 3-16:0), lipid particle (No5)
   pmet_r_3264 [lipid particle] + 5.623e-07 prot_O13934 [cytoplasm] → H+ [lipid particle] + palmitate [lipid particle] + diglyceride (1-16:0, 2-16:1) [lipid particle]
   Genes: ATG15 [ATG15_SCHPO]

359. TAG lipase (1-16:0, 2-16:1, 3-16:1), lipid particle (arm)
   triglyceride (1-16:0, 2-16:1, 3-16:1) + H2O → pmet_r_3265  (lipid particle)
   Genes: LDH1 [YDJ8_SCHPO] or TGL4 [YEX5_SCHPO] or TGL3 [TLG3_SCHPO] or TGL5 [YOR081C]

360. TAG lipase (1-16:0, 2-16:1, 3-16:1), lipid particle (No1)
   2.3721e-07 prot_P87056 [cytoplasm] + pmet_r_3265 [lipid particle] → H+ [lipid particle] + palmitoleate [lipid particle] + diglyceride (1-16:0, 2-16:1) [lipid particle]
   Genes: LDH1 [YDJ8_SCHPO]

361. TAG lipase (1-16:0, 2-16:1, 3-16:1), lipid particle (No2)
   2.05e-05 prot_Q9Y827 [cytoplasm] + pmet_r_3265 [lipid particle] → H+ [lipid particle] + palmitoleate [lipid particle] + diglyceride (1-16:0, 2-16:1) [lipid particle]
   Genes: TGL4 [YEX5_SCHPO]

362. TAG lipase (1-16:0, 2-16:1, 3-16:1), lipid particle (No3)
   5.623e-07 prot_Q9Y7P3 [cytoplasm] + pmet_r_3265 [lipid particle] → H+ [lipid particle] + palmitoleate [lipid particle] + diglyceride (1-16:0, 2-16:1) [lipid particle]
   Genes: TGL3 [TLG3_SCHPO]

363. TAG lipase (1-16:0, 2-16:1, 3-16:1), lipid particle (No4)
   5.623e-07 prot_Q12043 [cytoplasm] + pmet_r_3265 [lipid particle] → H+ [lipid particle] + palmitoleate [lipid particle] + diglyceride (1-16:0, 2-16:1) [lipid particle]
   Genes: TGL5 [YOR081C]

364. TAG lipase (1-16:0, 2-16:1, 3-18:0), lipid particle (arm)
   triglyceride (1-16:0, 2-16:1, 3-18:0) + H2O → pmet_r_3266  (lipid particle)
   Genes: LDH1 [YDJ8_SCHPO] or TGL4 [YEX5_SCHPO] or TGL3 [TLG3_SCHPO] or TGL5 [YOR081C]

365. TAG lipase (1-16:0, 2-16:1, 3-18:0), lipid particle (No1)
   2.3721e-07 prot_P87056 [cytoplasm] + pmet_r_3266 [lipid particle] → H+ [lipid particle] + stearate [lipid particle] + diglyceride (1-16:0, 2-16:1) [lipid particle]
   Genes: LDH1 [YDJ8_SCHPO]

366. TAG lipase (1-16:0, 2-16:1, 3-18:0), lipid particle (No2)
   2.05e-05 prot_Q9Y827 [cytoplasm] + pmet_r_3266 [lipid particle] → H+ [lipid particle] + stearate [lipid particle] + diglyceride (1-16:0, 2-16:1) [lipid particle]
   Genes: TGL4 [YEX5_SCHPO]

367. TAG lipase (1-16:0, 2-16:1, 3-18:0), lipid particle (No3)
   5.623e-07 prot_Q9Y7P3 [cytoplasm] + pmet_r_3266 [lipid particle] → H+ [lipid particle] + stearate [lipid particle] + diglyceride (1-16:0, 2-16:1) [lipid particle]
   Genes: TGL3 [TLG3_SCHPO]

368. TAG lipase (1-16:0, 2-16:1, 3-18:0), lipid particle (No4)
   5.623e-07 prot_Q12043 [cytoplasm] + pmet_r_3266 [lipid particle] → H+ [lipid particle] + stearate [lipid particle] + diglyceride (1-16:0, 2-16:1) [lipid particle]
   Genes: TGL5 [YOR081C]

369. TAG lipase (1-16:0, 2-16:1, 3-18:1), lipid particle (arm)
   triglyceride (1-16:0, 2-16:1, 3-18:1) + H2O → pmet_r_3267  (lipid particle)
   Genes: LDH1 [YDJ8_SCHPO] or TGL4 [YEX5_SCHPO] or TGL3 [TLG3_SCHPO] or TGL5 [YOR081C]

370. TAG lipase (1-16:0, 2-16:1, 3-18:1), lipid particle (No1)
   2.3721e-07 prot_P87056 [cytoplasm] + pmet_r_3267 [lipid particle] → H+ [lipid particle] + oleate [lipid particle] + diglyceride (1-16:0, 2-16:1) [lipid particle]
   Genes: LDH1 [YDJ8_SCHPO]

371. TAG lipase (1-16:0, 2-16:1, 3-18:1), lipid particle (No2)
   2.05e-05 prot_Q9Y827 [cytoplasm] + pmet_r_3267 [lipid particle] → H+ [lipid particle] + oleate [lipid particle] + diglyceride (1-16:0, 2-16:1) [lipid particle]
   Genes: TGL4 [YEX5_SCHPO]

372. TAG lipase (1-16:0, 2-16:1, 3-18:1), lipid particle (No3)
   5.623e-07 prot_Q9Y7P3 [cytoplasm] + pmet_r_3267 [lipid particle] → H+ [lipid particle] + oleate [lipid particle] + diglyceride (1-16:0, 2-16:1) [lipid particle]
   Genes: TGL3 [TLG3_SCHPO]

373. TAG lipase (1-16:0, 2-16:1, 3-18:1), lipid particle (No4)
   5.623e-07 prot_Q12043 [cytoplasm] + pmet_r_3267 [lipid particle] → H+ [lipid particle] + oleate [lipid particle] + diglyceride (1-16:0, 2-16:1) [lipid particle]
   Genes: TGL5 [YOR081C]

374. TAG lipase (1-16:1, 2-16:1, 3-16:0), lipid particle (arm)
   triglyceride (1-16:1, 2-16:1, 3-16:0) + H2O → pmet_r_3268  (lipid particle)
   Genes: LDH1 [YDJ8_SCHPO] or TGL4 [YEX5_SCHPO] or TGL3 [TLG3_SCHPO] or TGL5 [YOR081C]

375. TAG lipase (1-16:1, 2-16:1, 3-16:0), lipid particle (No1)
   2.3721e-07 prot_P87056 [cytoplasm] + pmet_r_3268 [lipid particle] → H+ [lipid particle] + palmitate [lipid particle] + diglyceride (1-16:1, 2-16:1) [lipid particle]
   Genes: LDH1 [YDJ8_SCHPO]

376. TAG lipase (1-16:1, 2-16:1, 3-16:0), lipid particle (No2)
   2.05e-05 prot_Q9Y827 [cytoplasm] + pmet_r_3268 [lipid particle] → H+ [lipid particle] + palmitate [lipid particle] + diglyceride (1-16:1, 2-16:1) [lipid particle]
   Genes: TGL4 [YEX5_SCHPO]

377. TAG lipase (1-16:1, 2-16:1, 3-16:0), lipid particle (No3)
   5.623e-07 prot_Q9Y7P3 [cytoplasm] + pmet_r_3268 [lipid particle] → H+ [lipid particle] + palmitate [lipid particle] + diglyceride (1-16:1, 2-16:1) [lipid particle]
   Genes: TGL3 [TLG3_SCHPO]

378. TAG lipase (1-16:1, 2-16:1, 3-16:0), lipid particle (No4)
   5.623e-07 prot_Q12043 [cytoplasm] + pmet_r_3268 [lipid particle] → H+ [lipid particle] + palmitate [lipid particle] + diglyceride (1-16:1, 2-16:1) [lipid particle]
   Genes: TGL5 [YOR081C]

379. TAG lipase (1-16:1, 2-16:1, 3-16:1), lipid particle (arm)
   triglyceride (1-16:1, 2-16:1, 3-16:1) + H2O → pmet_r_3269  (lipid particle)
   Genes: LDH1 [YDJ8_SCHPO] or TGL4 [YEX5_SCHPO] or TGL3 [TLG3_SCHPO] or TGL5 [YOR081C]

380. TAG lipase (1-16:1, 2-16:1, 3-16:1), lipid particle (No1)
   2.3721e-07 prot_P87056 [cytoplasm] + pmet_r_3269 [lipid particle] → H+ [lipid particle] + palmitoleate [lipid particle] + diglyceride (1-16:1, 2-16:1) [lipid particle]
   Genes: LDH1 [YDJ8_SCHPO]

381. TAG lipase (1-16:1, 2-16:1, 3-16:1), lipid particle (No2)
   2.05e-05 prot_Q9Y827 [cytoplasm] + pmet_r_3269 [lipid particle] → H+ [lipid particle] + palmitoleate [lipid particle] + diglyceride (1-16:1, 2-16:1) [lipid particle]
   Genes: TGL4 [YEX5_SCHPO]

382. TAG lipase (1-16:1, 2-16:1, 3-16:1), lipid particle (No3)
   5.623e-07 prot_Q9Y7P3 [cytoplasm] + pmet_r_3269 [lipid particle] → H+ [lipid particle] + palmitoleate [lipid particle] + diglyceride (1-16:1, 2-16:1) [lipid particle]
   Genes: TGL3 [TLG3_SCHPO]

383. TAG lipase (1-16:1, 2-16:1, 3-16:1), lipid particle (No4)
   5.623e-07 prot_Q12043 [cytoplasm] + pmet_r_3269 [lipid particle] → H+ [lipid particle] + palmitoleate [lipid particle] + diglyceride (1-16:1, 2-16:1) [lipid particle]
   Genes: TGL5 [YOR081C]

384. TAG lipase (1-16:1, 2-16:1, 3-18:0), lipid particle (arm)
   triglyceride (1-16:1, 2-16:1, 3-18:0) + H2O → pmet_r_3270  (lipid particle)
   Genes: LDH1 [YDJ8_SCHPO] or TGL4 [YEX5_SCHPO] or TGL3 [TLG3_SCHPO] or TGL5 [YOR081C]

385. TAG lipase (1-16:1, 2-16:1, 3-18:0), lipid particle (No1)
   2.3721e-07 prot_P87056 [cytoplasm] + pmet_r_3270 [lipid particle] → H+ [lipid particle] + stearate [lipid particle] + diglyceride (1-16:1, 2-16:1) [lipid particle]
   Genes: LDH1 [YDJ8_SCHPO]

386. TAG lipase (1-16:1, 2-16:1, 3-18:0), lipid particle (No2)
   2.05e-05 prot_Q9Y827 [cytoplasm] + pmet_r_3270 [lipid particle] → H+ [lipid particle] + stearate [lipid particle] + diglyceride (1-16:1, 2-16:1) [lipid particle]
   Genes: TGL4 [YEX5_SCHPO]

387. TAG lipase (1-16:1, 2-16:1, 3-18:0), lipid particle (No3)
   5.623e-07 prot_Q9Y7P3 [cytoplasm] + pmet_r_3270 [lipid particle] → H+ [lipid particle] + stearate [lipid particle] + diglyceride (1-16:1, 2-16:1) [lipid particle]
   Genes: TGL3 [TLG3_SCHPO]

388. TAG lipase (1-16:1, 2-16:1, 3-18:0), lipid particle (No4)
   5.623e-07 prot_Q12043 [cytoplasm] + pmet_r_3270 [lipid particle] → H+ [lipid particle] + stearate [lipid particle] + diglyceride (1-16:1, 2-16:1) [lipid particle]
   Genes: TGL5 [YOR081C]

389. TAG lipase (1-16:1, 2-16:1, 3-18:1), lipid particle (arm)
   triglyceride (1-16:1, 2-16:1, 3-18:1) + H2O → pmet_r_3271  (lipid particle)
   Genes: LDH1 [YDJ8_SCHPO] or TGL4 [YEX5_SCHPO] or TGL3 [TLG3_SCHPO] or TGL5 [YOR081C]

390. TAG lipase (1-16:1, 2-16:1, 3-18:1), lipid particle (No1)
   2.3721e-07 prot_P87056 [cytoplasm] + pmet_r_3271 [lipid particle] → H+ [lipid particle] + oleate [lipid particle] + diglyceride (1-16:1, 2-16:1) [lipid particle]
   Genes: LDH1 [YDJ8_SCHPO]

391. TAG lipase (1-16:1, 2-16:1, 3-18:1), lipid particle (No2)
   2.05e-05 prot_Q9Y827 [cytoplasm] + pmet_r_3271 [lipid particle] → H+ [lipid particle] + oleate [lipid particle] + diglyceride (1-16:1, 2-16:1) [lipid particle]
   Genes: TGL4 [YEX5_SCHPO]

392. TAG lipase (1-16:1, 2-16:1, 3-18:1), lipid particle (No3)
   5.623e-07 prot_Q9Y7P3 [cytoplasm] + pmet_r_3271 [lipid particle] → H+ [lipid particle] + oleate [lipid particle] + diglyceride (1-16:1, 2-16:1) [lipid particle]
   Genes: TGL3 [TLG3_SCHPO]

393. TAG lipase (1-16:1, 2-16:1, 3-18:1), lipid particle (No4)
   5.623e-07 prot_Q12043 [cytoplasm] + pmet_r_3271 [lipid particle] → H+ [lipid particle] + oleate [lipid particle] + diglyceride (1-16:1, 2-16:1) [lipid particle]
   Genes: TGL5 [YOR081C]

394. TAG lipase (1-18:0, 2-16:1, 3-16:0), lipid particle (arm)
   triglyceride (1-18:0, 2-16:1, 3-16:0) + H2O → pmet_r_3272  (lipid particle)
   Genes: LDH1 [YDJ8_SCHPO] or TGL4 [YEX5_SCHPO] or TGL3 [TLG3_SCHPO] or TGL5 [YOR081C]

395. TAG lipase (1-18:0, 2-16:1, 3-16:0), lipid particle (No1)
   2.3721e-07 prot_P87056 [cytoplasm] + pmet_r_3272 [lipid particle] → H+ [lipid particle] + palmitate [lipid particle] + diglyceride (1-18:0, 2-16:1) [lipid particle]
   Genes: LDH1 [YDJ8_SCHPO]

396. TAG lipase (1-18:0, 2-16:1, 3-16:0), lipid particle (No2)
   2.05e-05 prot_Q9Y827 [cytoplasm] + pmet_r_3272 [lipid particle] → H+ [lipid particle] + palmitate [lipid particle] + diglyceride (1-18:0, 2-16:1) [lipid particle]
   Genes: TGL4 [YEX5_SCHPO]

397. TAG lipase (1-18:0, 2-16:1, 3-16:0), lipid particle (No3)
   5.623e-07 prot_Q9Y7P3 [cytoplasm] + pmet_r_3272 [lipid particle] → H+ [lipid particle] + palmitate [lipid particle] + diglyceride (1-18:0, 2-16:1) [lipid particle]
   Genes: TGL3 [TLG3_SCHPO]

398. TAG lipase (1-18:0, 2-16:1, 3-16:0), lipid particle (No4)
   5.623e-07 prot_Q12043 [cytoplasm] + pmet_r_3272 [lipid particle] → H+ [lipid particle] + palmitate [lipid particle] + diglyceride (1-18:0, 2-16:1) [lipid particle]
   Genes: TGL5 [YOR081C]

399. TAG lipase (1-18:0, 2-16:1, 3-16:1), lipid particle (arm)
   triglyceride (1-18:0, 2-16:1, 3-16:1) + H2O → pmet_r_3273  (lipid particle)
   Genes: LDH1 [YDJ8_SCHPO] or TGL4 [YEX5_SCHPO] or TGL3 [TLG3_SCHPO] or TGL5 [YOR081C]

400. TAG lipase (1-18:0, 2-16:1, 3-16:1), lipid particle (No1)
   2.3721e-07 prot_P87056 [cytoplasm] + pmet_r_3273 [lipid particle] → H+ [lipid particle] + palmitoleate [lipid particle] + diglyceride (1-18:0, 2-16:1) [lipid particle]
   Genes: LDH1 [YDJ8_SCHPO]

401. TAG lipase (1-18:0, 2-16:1, 3-16:1), lipid particle (No2)
   2.05e-05 prot_Q9Y827 [cytoplasm] + pmet_r_3273 [lipid particle] → H+ [lipid particle] + palmitoleate [lipid particle] + diglyceride (1-18:0, 2-16:1) [lipid particle]
   Genes: TGL4 [YEX5_SCHPO]

402. TAG lipase (1-18:0, 2-16:1, 3-16:1), lipid particle (No3)
   5.623e-07 prot_Q9Y7P3 [cytoplasm] + pmet_r_3273 [lipid particle] → H+ [lipid particle] + palmitoleate [lipid particle] + diglyceride (1-18:0, 2-16:1) [lipid particle]
   Genes: TGL3 [TLG3_SCHPO]

403. TAG lipase (1-18:0, 2-16:1, 3-16:1), lipid particle (No4)
   5.623e-07 prot_Q12043 [cytoplasm] + pmet_r_3273 [lipid particle] → H+ [lipid particle] + palmitoleate [lipid particle] + diglyceride (1-18:0, 2-16:1) [lipid particle]
   Genes: TGL5 [YOR081C]

404. TAG lipase (1-18:0, 2-16:1, 3-18:0), lipid particle (arm)
   triglyceride (1-18:0, 2-16:1, 3-18:0) + H2O → pmet_r_3274  (lipid particle)
   Genes: LDH1 [YDJ8_SCHPO] or TGL4 [YEX5_SCHPO] or TGL3 [TLG3_SCHPO] or TGL5 [YOR081C]

405. TAG lipase (1-18:0, 2-16:1, 3-18:0), lipid particle (No1)
   2.3721e-07 prot_P87056 [cytoplasm] + pmet_r_3274 [lipid particle] → H+ [lipid particle] + stearate [lipid particle] + diglyceride (1-18:0, 2-16:1) [lipid particle]
   Genes: LDH1 [YDJ8_SCHPO]

406. TAG lipase (1-18:0, 2-16:1, 3-18:0), lipid particle (No2)
   2.05e-05 prot_Q9Y827 [cytoplasm] + pmet_r_3274 [lipid particle] → H+ [lipid particle] + stearate [lipid particle] + diglyceride (1-18:0, 2-16:1) [lipid particle]
   Genes: TGL4 [YEX5_SCHPO]

407. TAG lipase (1-18:0, 2-16:1, 3-18:0), lipid particle (No3)
   5.623e-07 prot_Q9Y7P3 [cytoplasm] + pmet_r_3274 [lipid particle] → H+ [lipid particle] + stearate [lipid particle] + diglyceride (1-18:0, 2-16:1) [lipid particle]
   Genes: TGL3 [TLG3_SCHPO]

408. TAG lipase (1-18:0, 2-16:1, 3-18:0), lipid particle (No4)
   5.623e-07 prot_Q12043 [cytoplasm] + pmet_r_3274 [lipid particle] → H+ [lipid particle] + stearate [lipid particle] + diglyceride (1-18:0, 2-16:1) [lipid particle]
   Genes: TGL5 [YOR081C]

409. TAG lipase (1-18:0, 2-16:1, 3-18:1), lipid particle (arm)
   triglyceride (1-18:0, 2-16:1, 3-18:1) + H2O → pmet_r_3275  (lipid particle)
   Genes: LDH1 [YDJ8_SCHPO] or TGL4 [YEX5_SCHPO] or TGL3 [TLG3_SCHPO] or TGL5 [YOR081C]

410. TAG lipase (1-18:0, 2-16:1, 3-18:1), lipid particle (No1)
   2.3721e-07 prot_P87056 [cytoplasm] + pmet_r_3275 [lipid particle] → H+ [lipid particle] + oleate [lipid particle] + diglyceride (1-18:0, 2-16:1) [lipid particle]
   Genes: LDH1 [YDJ8_SCHPO]

411. TAG lipase (1-18:0, 2-16:1, 3-18:1), lipid particle (No2)
   2.05e-05 prot_Q9Y827 [cytoplasm] + pmet_r_3275 [lipid particle] → H+ [lipid particle] + oleate [lipid particle] + diglyceride (1-18:0, 2-16:1) [lipid particle]
   Genes: TGL4 [YEX5_SCHPO]

412. TAG lipase (1-18:0, 2-16:1, 3-18:1), lipid particle (No3)
   5.623e-07 prot_Q9Y7P3 [cytoplasm] + pmet_r_3275 [lipid particle] → H+ [lipid particle] + oleate [lipid particle] + diglyceride (1-18:0, 2-16:1) [lipid particle]
   Genes: TGL3 [TLG3_SCHPO]

413. TAG lipase (1-18:0, 2-16:1, 3-18:1), lipid particle (No4)
   5.623e-07 prot_Q12043 [cytoplasm] + pmet_r_3275 [lipid particle] → H+ [lipid particle] + oleate [lipid particle] + diglyceride (1-18:0, 2-16:1) [lipid particle]
   Genes: TGL5 [YOR081C]

414. TAG lipase (1-18:1, 2-16:1, 3-16:0), lipid particle (arm)
   triglyceride (1-18:1, 2-16:1, 3-16:0) + H2O → pmet_r_3276  (lipid particle)
   Genes: LDH1 [YDJ8_SCHPO] or TGL4 [YEX5_SCHPO] or TGL3 [TLG3_SCHPO] or TGL5 [YOR081C]

415. TAG lipase (1-18:1, 2-16:1, 3-16:0), lipid particle (No1)
   2.3721e-07 prot_P87056 [cytoplasm] + pmet_r_3276 [lipid particle] → H+ [lipid particle] + palmitate [lipid particle] + diglyceride (1-18:1, 2-16:1) [lipid particle]
   Genes: LDH1 [YDJ8_SCHPO]

416. TAG lipase (1-18:1, 2-16:1, 3-16:0), lipid particle (No2)
   2.05e-05 prot_Q9Y827 [cytoplasm] + pmet_r_3276 [lipid particle] → H+ [lipid particle] + palmitate [lipid particle] + diglyceride (1-18:1, 2-16:1) [lipid particle]
   Genes: TGL4 [YEX5_SCHPO]

417. TAG lipase (1-18:1, 2-16:1, 3-16:0), lipid particle (No3)
   5.623e-07 prot_Q9Y7P3 [cytoplasm] + pmet_r_3276 [lipid particle] → H+ [lipid particle] + palmitate [lipid particle] + diglyceride (1-18:1, 2-16:1) [lipid particle]
   Genes: TGL3 [TLG3_SCHPO]

418. TAG lipase (1-18:1, 2-16:1, 3-16:0), lipid particle (No4)
   5.623e-07 prot_Q12043 [cytoplasm] + pmet_r_3276 [lipid particle] → H+ [lipid particle] + palmitate [lipid particle] + diglyceride (1-18:1, 2-16:1) [lipid particle]
   Genes: TGL5 [YOR081C]

419. TAG lipase (1-18:1, 2-16:1, 3-16:1), lipid particle (arm)
   triglyceride (1-18:1, 2-16:1, 3-16:1) + H2O → pmet_r_3277  (lipid particle)
   Genes: LDH1 [YDJ8_SCHPO] or TGL4 [YEX5_SCHPO] or TGL3 [TLG3_SCHPO] or TGL5 [YOR081C]

420. TAG lipase (1-18:1, 2-16:1, 3-16:1), lipid particle (No1)
   2.3721e-07 prot_P87056 [cytoplasm] + pmet_r_3277 [lipid particle] → H+ [lipid particle] + palmitoleate [lipid particle] + diglyceride (1-18:1, 2-16:1) [lipid particle]
   Genes: LDH1 [YDJ8_SCHPO]

421. TAG lipase (1-18:1, 2-16:1, 3-16:1), lipid particle (No2)
   2.05e-05 prot_Q9Y827 [cytoplasm] + pmet_r_3277 [lipid particle] → H+ [lipid particle] + palmitoleate [lipid particle] + diglyceride (1-18:1, 2-16:1) [lipid particle]
   Genes: TGL4 [YEX5_SCHPO]

422. TAG lipase (1-18:1, 2-16:1, 3-16:1), lipid particle (No3)
   5.623e-07 prot_Q9Y7P3 [cytoplasm] + pmet_r_3277 [lipid particle] → H+ [lipid particle] + palmitoleate [lipid particle] + diglyceride (1-18:1, 2-16:1) [lipid particle]
   Genes: TGL3 [TLG3_SCHPO]

423. TAG lipase (1-18:1, 2-16:1, 3-16:1), lipid particle (No4)
   5.623e-07 prot_Q12043 [cytoplasm] + pmet_r_3277 [lipid particle] → H+ [lipid particle] + palmitoleate [lipid particle] + diglyceride (1-18:1, 2-16:1) [lipid particle]
   Genes: TGL5 [YOR081C]

424. TAG lipase (1-18:1, 2-16:1, 3-18:0), lipid particle (arm)
   triglyceride (1-18:1, 2-16:1, 3-18:0) + H2O → pmet_r_3278  (lipid particle)
   Genes: LDH1 [YDJ8_SCHPO] or TGL4 [YEX5_SCHPO] or TGL3 [TLG3_SCHPO] or TGL5 [YOR081C]

425. TAG lipase (1-18:1, 2-16:1, 3-18:0), lipid particle (No1)
   2.3721e-07 prot_P87056 [cytoplasm] + pmet_r_3278 [lipid particle] → H+ [lipid particle] + stearate [lipid particle] + diglyceride (1-18:1, 2-16:1) [lipid particle]
   Genes: LDH1 [YDJ8_SCHPO]

426. TAG lipase (1-18:1, 2-16:1, 3-18:0), lipid particle (No2)
   2.05e-05 prot_Q9Y827 [cytoplasm] + pmet_r_3278 [lipid particle] → H+ [lipid particle] + stearate [lipid particle] + diglyceride (1-18:1, 2-16:1) [lipid particle]
   Genes: TGL4 [YEX5_SCHPO]

427. TAG lipase (1-18:1, 2-16:1, 3-18:0), lipid particle (No3)
   5.623e-07 prot_Q9Y7P3 [cytoplasm] + pmet_r_3278 [lipid particle] → H+ [lipid particle] + stearate [lipid particle] + diglyceride (1-18:1, 2-16:1) [lipid particle]
   Genes: TGL3 [TLG3_SCHPO]

428. TAG lipase (1-18:1, 2-16:1, 3-18:0), lipid particle (No4)
   5.623e-07 prot_Q12043 [cytoplasm] + pmet_r_3278 [lipid particle] → H+ [lipid particle] + stearate [lipid particle] + diglyceride (1-18:1, 2-16:1) [lipid particle]
   Genes: TGL5 [YOR081C]

429. TAG lipase (1-18:1, 2-16:1, 3-18:1), lipid particle (arm)
   triglyceride (1-18:1, 2-16:1, 3-18:1) + H2O → pmet_r_3279  (lipid particle)
   Genes: LDH1 [YDJ8_SCHPO] or TGL4 [YEX5_SCHPO] or TGL3 [TLG3_SCHPO] or TGL5 [YOR081C]

430. TAG lipase (1-18:1, 2-16:1, 3-18:1), lipid particle (No1)
   2.3721e-07 prot_P87056 [cytoplasm] + pmet_r_3279 [lipid particle] → H+ [lipid particle] + oleate [lipid particle] + diglyceride (1-18:1, 2-16:1) [lipid particle]
   Genes: LDH1 [YDJ8_SCHPO]

431. TAG lipase (1-18:1, 2-16:1, 3-18:1), lipid particle (No2)
   2.05e-05 prot_Q9Y827 [cytoplasm] + pmet_r_3279 [lipid particle] → H+ [lipid particle] + oleate [lipid particle] + diglyceride (1-18:1, 2-16:1) [lipid particle]
   Genes: TGL4 [YEX5_SCHPO]

432. TAG lipase (1-18:1, 2-16:1, 3-18:1), lipid particle (No3)
   5.623e-07 prot_Q9Y7P3 [cytoplasm] + pmet_r_3279 [lipid particle] → H+ [lipid particle] + oleate [lipid particle] + diglyceride (1-18:1, 2-16:1) [lipid particle]
   Genes: TGL3 [TLG3_SCHPO]

433. TAG lipase (1-18:1, 2-16:1, 3-18:1), lipid particle (No4)
   5.623e-07 prot_Q12043 [cytoplasm] + pmet_r_3279 [lipid particle] → H+ [lipid particle] + oleate [lipid particle] + diglyceride (1-18:1, 2-16:1) [lipid particle]
   Genes: TGL5 [YOR081C]

434. TAG lipase (1-16:0, 2-18:1, 3-16:0), lipid particle (arm)
   triglyceride (1-16:0, 2-18:1, 3-16:0) + H2O → pmet_r_3280  (lipid particle)
   Genes: LDH1 [YDJ8_SCHPO] or TGL4 [YEX5_SCHPO] or TGL3 [TLG3_SCHPO] or TGL5 [YOR081C]

435. TAG lipase (1-16:0, 2-18:1, 3-16:0), lipid particle (No1)
   2.3721e-07 prot_P87056 [cytoplasm] + pmet_r_3280 [lipid particle] → H+ [lipid particle] + palmitate [lipid particle] + diglyceride (1-16:0, 2-18:1) [lipid particle]
   Genes: LDH1 [YDJ8_SCHPO]

436. TAG lipase (1-16:0, 2-18:1, 3-16:0), lipid particle (No2)
   2.05e-05 prot_Q9Y827 [cytoplasm] + pmet_r_3280 [lipid particle] → H+ [lipid particle] + palmitate [lipid particle] + diglyceride (1-16:0, 2-18:1) [lipid particle]
   Genes: TGL4 [YEX5_SCHPO]

437. TAG lipase (1-16:0, 2-18:1, 3-16:0), lipid particle (No3)
   5.623e-07 prot_Q9Y7P3 [cytoplasm] + pmet_r_3280 [lipid particle] → H+ [lipid particle] + palmitate [lipid particle] + diglyceride (1-16:0, 2-18:1) [lipid particle]
   Genes: TGL3 [TLG3_SCHPO]

438. TAG lipase (1-16:0, 2-18:1, 3-16:0), lipid particle (No4)
   5.623e-07 prot_Q12043 [cytoplasm] + pmet_r_3280 [lipid particle] → H+ [lipid particle] + palmitate [lipid particle] + diglyceride (1-16:0, 2-18:1) [lipid particle]
   Genes: TGL5 [YOR081C]

439. TAG lipase (1-16:0, 2-18:1, 3-16:1), lipid particle (arm)
   triglyceride (1-16:0, 2-18:1, 3-16:1) + H2O → pmet_r_3281  (lipid particle)
   Genes: LDH1 [YDJ8_SCHPO] or TGL4 [YEX5_SCHPO] or TGL3 [TLG3_SCHPO] or TGL5 [YOR081C]

440. TAG lipase (1-16:0, 2-18:1, 3-16:1), lipid particle (No1)
   2.3721e-07 prot_P87056 [cytoplasm] + pmet_r_3281 [lipid particle] → H+ [lipid particle] + palmitoleate [lipid particle] + diglyceride (1-16:0, 2-18:1) [lipid particle]
   Genes: LDH1 [YDJ8_SCHPO]

441. TAG lipase (1-16:0, 2-18:1, 3-16:1), lipid particle (No2)
   2.05e-05 prot_Q9Y827 [cytoplasm] + pmet_r_3281 [lipid particle] → H+ [lipid particle] + palmitoleate [lipid particle] + diglyceride (1-16:0, 2-18:1) [lipid particle]
   Genes: TGL4 [YEX5_SCHPO]

442. TAG lipase (1-16:0, 2-18:1, 3-16:1), lipid particle (No3)
   5.623e-07 prot_Q9Y7P3 [cytoplasm] + pmet_r_3281 [lipid particle] → H+ [lipid particle] + palmitoleate [lipid particle] + diglyceride (1-16:0, 2-18:1) [lipid particle]
   Genes: TGL3 [TLG3_SCHPO]

443. TAG lipase (1-16:0, 2-18:1, 3-16:1), lipid particle (No4)
   5.623e-07 prot_Q12043 [cytoplasm] + pmet_r_3281 [lipid particle] → H+ [lipid particle] + palmitoleate [lipid particle] + diglyceride (1-16:0, 2-18:1) [lipid particle]
   Genes: TGL5 [YOR081C]

444. TAG lipase (1-16:0, 2-18:1, 3-18:0), lipid particle (arm)
   triglyceride (1-16:0, 2-18:1, 3-18:0) + H2O → pmet_r_3282  (lipid particle)
   Genes: LDH1 [YDJ8_SCHPO] or TGL4 [YEX5_SCHPO] or TGL3 [TLG3_SCHPO] or TGL5 [YOR081C]

445. TAG lipase (1-16:0, 2-18:1, 3-18:0), lipid particle (No1)
   2.3721e-07 prot_P87056 [cytoplasm] + pmet_r_3282 [lipid particle] → H+ [lipid particle] + stearate [lipid particle] + diglyceride (1-16:0, 2-18:1) [lipid particle]
   Genes: LDH1 [YDJ8_SCHPO]

446. TAG lipase (1-16:0, 2-18:1, 3-18:0), lipid particle (No2)
   2.05e-05 prot_Q9Y827 [cytoplasm] + pmet_r_3282 [lipid particle] → H+ [lipid particle] + stearate [lipid particle] + diglyceride (1-16:0, 2-18:1) [lipid particle]
   Genes: TGL4 [YEX5_SCHPO]

447. TAG lipase (1-16:0, 2-18:1, 3-18:0), lipid particle (No3)
   5.623e-07 prot_Q9Y7P3 [cytoplasm] + pmet_r_3282 [lipid particle] → H+ [lipid particle] + stearate [lipid particle] + diglyceride (1-16:0, 2-18:1) [lipid particle]
   Genes: TGL3 [TLG3_SCHPO]

448. TAG lipase (1-16:0, 2-18:1, 3-18:0), lipid particle (No4)
   5.623e-07 prot_Q12043 [cytoplasm] + pmet_r_3282 [lipid particle] → H+ [lipid particle] + stearate [lipid particle] + diglyceride (1-16:0, 2-18:1) [lipid particle]
   Genes: TGL5 [YOR081C]

449. TAG lipase (1-16:0, 2-18:1, 3-18:1), lipid particle (arm)
   triglyceride (1-16:0, 2-18:1, 3-18:1) + H2O → pmet_r_3283  (lipid particle)
   Genes: LDH1 [YDJ8_SCHPO] or TGL4 [YEX5_SCHPO] or TGL3 [TLG3_SCHPO] or TGL5 [YOR081C]

450. TAG lipase (1-16:0, 2-18:1, 3-18:1), lipid particle (No1)
   2.3721e-07 prot_P87056 [cytoplasm] + pmet_r_3283 [lipid particle] → H+ [lipid particle] + oleate [lipid particle] + diglyceride (1-16:0, 2-18:1) [lipid particle]
   Genes: LDH1 [YDJ8_SCHPO]

451. TAG lipase (1-16:0, 2-18:1, 3-18:1), lipid particle (No2)
   2.05e-05 prot_Q9Y827 [cytoplasm] + pmet_r_3283 [lipid particle] → H+ [lipid particle] + oleate [lipid particle] + diglyceride (1-16:0, 2-18:1) [lipid particle]
   Genes: TGL4 [YEX5_SCHPO]

452. TAG lipase (1-16:0, 2-18:1, 3-18:1), lipid particle (No3)
   5.623e-07 prot_Q9Y7P3 [cytoplasm] + pmet_r_3283 [lipid particle] → H+ [lipid particle] + oleate [lipid particle] + diglyceride (1-16:0, 2-18:1) [lipid particle]
   Genes: TGL3 [TLG3_SCHPO]

453. TAG lipase (1-16:0, 2-18:1, 3-18:1), lipid particle (No4)
   5.623e-07 prot_Q12043 [cytoplasm] + pmet_r_3283 [lipid particle] → H+ [lipid particle] + oleate [lipid particle] + diglyceride (1-16:0, 2-18:1) [lipid particle]
   Genes: TGL5 [YOR081C]